Gut microbiome atlas model msp_0495: Ascorbate and aldarate metabolism
Organism: unclassified Prevotellaceae (metagenomic species pangenome msp_0495)
4 reactions.
The model file names no subsystems; reactions are grouped by the subsystem or pathway that their identifiers have in BiGG, VMH, KEGG or MetaCyc, so a group may be only a fragment of its pathway.

1. 5-Dehydro-4-deoxy-D-glucarate tartronate-semialdehyde-lyase, EC 4.1.2.20
   5-Dehydro-4-deoxy-D-glucarate <-> Pyruvate + Tartronate semialdehyde  (cytosol)

2. rxn02346, EC 4.1.2.20
   Pyruvate + Tartronate semialdehyde <-> 2-Dehydro-3-deoxy-D-glucarate  (cytosol)

3. rxn07489, EC 3.1.3.-
   H2O + L-Galactose 1-phosphate -> Phosphate + H+ + L-Galactose  (cytosol)

4. rxn07490, EC 1.1.1.122
   NAD + L-Galactose <-> NADH + H+ + L-Galactono-1,4-lactone  (cytosol)